Lysine biosynthesis - Dermatophilus congolensis
KEGG pathway dco00300
Organism: Dermatophilus congolensis (Prokaryotes > Bacteria > Actinomycetota > Dermatophilus)
Genes are placed on KEGG's reference pathway by orthology. The organism may not use every step.
Class: Metabolism > Amino acid metabolism

[Lysine biosynthesis, succinyl-DAP pathway, aspartate => lysine (module M00016, partly present)]
Step 1: L-Aspartate => 4-Phospho-L-aspartate. ATP + L-Aspartate <=> ADP + 4-Phospho-L-aspartate (R00480, EC 2.7.2.4). Catalysed by aspartate kinase: lysC (SAMEA4475696_0602).
Step 2: 4-Phospho-L-aspartate => L-Aspartate 4-semialdehyde. L-Aspartate 4-semialdehyde + Orthophosphate + NADP+ <=> 4-Phospho-L-aspartate + NADPH + H+ (R02291, EC 1.2.1.11). Catalysed by aspartate-semialdehyde dehydrogenase: asd (SAMEA4475696_0215).
Step 3: L-Aspartate 4-semialdehyde => (2S,4S)-4-Hydroxy-2,3,4,5-tetrahydrodipicolinate. L-Aspartate 4-semialdehyde + Pyruvate <=> (2S,4S)-4-Hydroxy-2,3,4,5-tetrahydrodipicolinate + H2O (R10147, EC 4.3.3.7). Catalysed by 4-hydroxy-tetrahydrodipicolinate synthase: dapA_1 (SAMEA4475696_0317), dapA_2 (SAMEA4475696_1460).
Step 4: (2S,4S)-4-Hydroxy-2,3,4,5-tetrahydrodipicolinate => 2,3,4,5-Tetrahydrodipicolinate. 2,3,4,5-Tetrahydrodipicolinate + NAD+ + H2O <=> (2S,4S)-4-Hydroxy-2,3,4,5-tetrahydrodipicolinate + NADH + H+ (R04198, EC 1.17.1.8). Catalysed by 4-hydroxy-tetrahydrodipicolinate reductase: dapB (SAMEA4475696_1457). Alternatively: 2,3,4,5-Tetrahydrodipicolinate + NADP+ + H2O <=> (2S,4S)-4-Hydroxy-2,3,4,5-tetrahydrodipicolinate + NADPH + H+ (R04199, EC 1.17.1.8). Catalysed by 4-hydroxy-tetrahydrodipicolinate reductase: dapB.
Step 5: 2,3,4,5-Tetrahydrodipicolinate => N-Succinyl-2-L-amino-6-oxoheptanedioate. Succinyl-CoA + 2,3,4,5-Tetrahydrodipicolinate + H2O <=> CoA + N-Succinyl-2-L-amino-6-oxoheptanedioate (R04365, EC 2.3.1.117). Catalysed by 2,3,4,5-tetrahydropyridine-2,6-dicarboxylate N-succinyltransferase: dapD (SAMEA4475696_1997).
Step 6: N-Succinyl-2-L-amino-6-oxoheptanedioate <=> N-Succinyl-LL-2,6-diaminoheptanedioate. Reaction R04475. No gene is listed for this step.
Step 7: N-Succinyl-LL-2,6-diaminoheptanedioate => LL-2,6-Diaminoheptanedioate. N-Succinyl-LL-2,6-diaminoheptanedioate + H2O <=> Succinate + LL-2,6-Diaminoheptanedioate (R02734, EC 3.5.1.18). Catalysed by succinyl-diaminopimelate desuccinylase: dapE_2 (SAMEA4475696_1996).
Step 8: LL-2,6-Diaminoheptanedioate <=> meso-2,6-Diaminoheptanedioate (R02735, EC 5.1.1.7). Catalysed by diaminopimelate epimerase: dapF (SAMEA4475696_1479).
Step 9: meso-2,6-Diaminoheptanedioate => L-Lysine. meso-2,6-Diaminoheptanedioate <=> L-Lysine + CO2 (R00451, EC 4.1.1.20). Catalysed by diaminopimelate decarboxylase: lysA_1 (SAMEA4475696_0830), lysA_2 (SAMEA4475696_0938).

[Further reactions]
  meso-2,6-Diaminoheptanedioate => UDP-N-acetylmuramoyl-L-alanyl-gamma-D-glutamyl-meso-2,6-diaminopimelate. ATP + UDP-N-acetylmuramoyl-L-alanyl-D-glutamate + meso-2,6-Diaminoheptanedioate <=> ADP + Orthophosphate + UDP-N-acetylmuramoyl-L-alanyl-gamma-D-glutamyl-meso-2,6-diaminopimelate (R02788, EC 6.3.2.13). Catalysed by UDP-N-acetylmuramoyl-L-alanyl-D-glutamate--2,6-diaminopimelate ligase: murE (SAMEA4475696_1163).
  UDP-N-acetylmuramoyl-L-alanyl-gamma-D-glutamyl-meso-2,6-diaminopimelate => UDP-N-acetylmuramoyl-L-alanyl-D-glutamyl-6-carboxy-L-lysyl-D-alanyl-D-alanine. ATP + UDP-N-acetylmuramoyl-L-alanyl-gamma-D-glutamyl-meso-2,6-diaminopimelate + D-Alanyl-D-alanine <=> ADP + Orthophosphate + UDP-N-acetylmuramoyl-L-alanyl-D-glutamyl-6-carboxy-L-lysyl-D-alanyl-D-alanine (R04617, EC 6.3.2.10). Catalysed by UDP-N-acetylmuramoyl-tripeptide--D-alanyl-D-alanine ligase: murF (SAMEA4475696_1164).
  L-Homoserine <=> L-Aspartate 4-semialdehyde. L-Homoserine + NAD+ <=> L-Aspartate 4-semialdehyde + NADH + H+ (R01773, EC 1.1.1.3). Catalysed by homoserine dehydrogenase: hom (SAMEA4475696_0939).
  L-Homoserine <=> L-Aspartate 4-semialdehyde. L-Homoserine + NADP+ <=> L-Aspartate 4-semialdehyde + NADPH + H+ (R01775, EC 1.1.1.3). Catalysed by homoserine dehydrogenase: hom.
